Planktothrix_mougeotii_NIVA-CYA_405_net_KBase_model (jackmeersman/ComputationalBiologyResearch), a genome-scale metabolic model of Planktothrix mougeotii: subsystems with one or two reactions
The model file names no subsystems; reactions are grouped by the subsystem or pathway that their identifiers have in BiGG, VMH, KEGG or MetaCyc, so a group may be only a fragment of its pathway.

Sphingolipid metabolism
1. beta-D-Galactosyl-1,4-beta-D-glucosylceramide galactohydrolase (rxn11567_c0), EC 3.2.1.23
   H2O + LacCer <-> Galactose + Glucocerebroside  (cytosol_0)
   Genes: kb|g.215939.CDS.4288
2. beta-D-Galactosyl-1,4-beta-D-glucosylceramide galactohydrolase (rxn02409_c0), EC 3.2.1.23
   H2O + LacCer <-> beta D-Galactose + Glucocerebroside  (cytosol_0)
   Genes: kb|g.215939.CDS.4288

Flavone and flavonol biosynthesis
1. UDP apiose apigenin 7 O beta D glucoside 2 O beta D apiofuranosyltransferase (rxn03120_c0), EC 2.4.2.25
   UDP-apiose + Cosmetin <-> UDP + Apiin  (cytosol_0)
   Genes: kb|g.215939.CDS.1925

Limonene and pinene degradation
1. trans-2-Methyl-5-isopropylhexa-2,5-dienal dehydrogenase (rxn04271_c0), EC 1.2.1.-
   H2O + NAD + trans-2-Methyl-5-isopropylhexa-2,5-dienal <-> NADH + 2 H+ + trans-2-Methyl-5-isopropylhexa-2,5-dienoic acid  (cytosol_0)
   Genes: kb|g.215939.CDS.3066
2. cis-2-Methyl-5-isopropylhexa-2,5-dienal dehydrogenase (rxn04270_c0), EC 1.2.1.-
   H2O + NAD + cis-2-Methyl-5-isopropylhexa-2,5-dienal <-> NADH + 2 H+ + cis-2-Methyl-5-isopropylhexa-2,5-dienoic acid  (cytosol_0)
   Genes: kb|g.215939.CDS.3066

superpathway of chorismate metabolism
1. 1,4-dihydroxy-2-naphthoate octaprenyltransferase (rxn08333_c0), EC 2.5.1.74
   1-4-Dihydroxy-2-naphthoate + Farnesylfarnesylgeraniol -> CO2 + PPi + 2-Demethylmenaquinol 8  (cytosol_0)
   Genes: kb|g.215939.CDS.947
2. GTP 7,8-8,9-dihydrolase (rxn00299_c0), EC 3.5.4.16
   H2O + GTP -> Formate + H+ + 7,8-Dihydroneopterin 3'-triphosphate  (cytosol_0)
   Genes: kb|g.215939.CDS.933

superpathway of purines degradation in plants
1. Guanosine aminohydrolase (rxn01547_c0), EC 3.5.4.15
   H2O + H+ + Guanosine <-> NH3 + Xanthosine  (cytosol_0)
   Genes: kb|g.215939.CDS.3187 or kb|g.215939.CDS.201

(aminomethyl)phosphonate degradation
1. diphosphate phosphohydrolase (rxn00001_c0), EC 3.6.1.1
   H2O + PPi -> 2 Phosphate + H+  (cytosol_0)
   Genes: kb|g.215939.CDS.3789

Chlorocyclohexane and chlorobenzene degradation
1. 3-oxoadipate:NAD(P)+ oxidoreductase (rxn04663_c0), EC 1.3.1.32
   2 NADH + H+ + 2,5-Dichloro-4-oxohex-2-enedioate <-> 2 NAD + Cl- + 2-Chloro-3-oxoadipate  (cytosol_0)
   Genes: kb|g.215939.CDS.121
2. rxn06904 (rxn06904_c0), EC 1.3.1.32
   NADH + 2-Chloromaleylacetate <-> NAD + Cl- + Maleylacetate  (cytosol_0)
   Genes: kb|g.215939.CDS.121

Phosphonate and phosphinate metabolism
1. CTP:ethanolamine-phosphate cytidylyltransferase (rxn02961_c0), EC 2.7.7.14
   CTP + Ciliatine <-> PPi + H+ + CMPciliatine  (cytosol_0)
   Genes: kb|g.215939.CDS.3449
2. (2-Aminoethyl)phosphonate:pyruvate aminotransferase (rxn02900_c0), EC 2.6.1.37
   Pyruvate + Ciliatine <-> L-Alanine + Phosphonoacetaldehyde  (cytosol_0)
   Genes: kb|g.215939.CDS.3692

iron reduction and absorption
1. Fe2 NAD oxidoreductase (rxn00068_c0), EC 1.16.1.7
   NAD + H+ + 2 Fe2+ <-> NADH + 2 fe3  (cytosol_0)
   Genes: kb|g.215939.CDS.100

Ascorbate and aldarate metabolism
1. galactarate hydro lyase 5 dehydro 4 deoxy D glucarate forming (rxn03887_c0), EC 4.2.1.42
   D-Mucic acid -> H2O + 5-Dehydro-4-deoxy-D-glucarate  (cytosol_0)
   Genes: kb|g.215939.CDS.9 or kb|g.215939.CDS.4444

poly(ribitol phosphate) wall teichoic acid biosynthesis I (B. subtilis)
1. UDP N acetyl D mannosamine N acetyl beta D glucosaminyldiphosphoundecaprenol beta 1 4 N acetylmannosaminyltransferase (rxn03852_c0), EC 2.4.1.187
   UDP-N-acetyl-D-mannosamine + Undecaprenyl diphospho N-acetyl-glucosamine <-> UDP + N-Acetyl-beta-D-mannosaminyl-1,4-N-acetyl-D- glucosaminyldiphosphoundecaprenol  (cytosol_0)
   Genes: kb|g.215939.CDS.1623

Cyanoamino acid metabolism
1. (5-Glutamyl)-peptide:amino-acid 5-glutamyltransferase (rxn02791_c0), EC 2.3.2.2
   L-Glutamate + L-3-Cyanoalanine <-> H2O + gamma-Glutamyl-beta-cyanoalanine  (cytosol_0)
   Genes: kb|g.215939.CDS.1993
2. (Z)-phenylacetaldehyde-oxime hydro-lyase (rxn07454_c0), EC 4.99.1.7
   (Z)-Phenylacetaldehyde oxime <-> H2O + Benzyl cyanide  (cytosol_0)
   Genes: kb|g.215939.CDS.2998

Benzoate degradation
1. 3-oxoadipate:NADP+ oxidoreductase (rxn02142_c0), EC 1.3.1.32
   NADP + 3-Oxoadipate <-> NADPH + H+ + Maleylacetate  (cytosol_0)
   Genes: kb|g.215939.CDS.121
2. 3-oxoadipate:NAD+ oxidoreductase (rxn02141_c0), EC 1.3.1.32
   NAD + 3-Oxoadipate <-> NADH + H+ + Maleylacetate  (cytosol_0)
   Genes: kb|g.215939.CDS.121

L-lysine biosynthesis I
1. L Aspartate 4 semialdehyde hydro lyase adding pyruvate and cyclizing (rxn01644_c0), EC 4.2.1.52
   Pyruvate + L-Aspartate4-semialdehyde -> 2 H2O + H+ + Dihydrodipicolinate  (cytosol_0)
   Genes: kb|g.215939.CDS.3730

citrate lyase activation
1. ATP 3 dephospho CoA 5 triphosphoribosyltransferase (rxn09320_c0), EC 2.4.2.52, 2.7.8.25
   ATP + Dephospho-CoA <-> Adenine + 2'-(5''-triphosphoribosyl)-3'-dephospho-CoA  (cytosol_0)
   Genes: kb|g.215939.CDS.4747 or kb|g.215939.CDS.1995 or kb|g.215939.CDS.2416

Butirosin and neomycin biosynthesis
1. FMNH2:NAD+ oxidoreductase (rxn03974_c0), EC 1.5.1.-, 1.5.1.29, 1.5.1.39
   NADH + FMN + 2 H+ -> NAD + FMNH2  (cytosol_0)
   Genes: kb|g.215939.CDS.4257

superpathway of phospholipid biosynthesis I (bacteria)
1. acyl CoA sn glycerol 3 phosphate 1 O acyltransferase (rxn10204_c0), EC 2.3.1.15
   Glycerol-3-phosphate + strcoa -> CoA + 1-octadecanoyl-sn-glycerol 3-phosphate  (cytosol_0)
   Genes: (kb|g.215939.CDS.817) and (kb|g.215939.CDS.1381)

Isoquinoline alkaloid biosynthesis
1. S-adenosyl-L-methionine:(S)-coclaurine-N-methyltransferase (rxn03208_c0), EC 2.1.1.115, 2.1.1.140
   S-Adenosyl-L-methionine + (S)-Coclaurine <-> S-Adenosyl-homocysteine + H+ + (S)-N-Methylcoclaurine  (cytosol_0)
   Genes: kb|g.215939.CDS.3570
2. reticuline NADP oxidoreductase (rxn03211_c0), EC 1.5.1.27
   NADPH + 1,2-Dehydroreticuline <-> NADP + (R)-Reticuline  (cytosol_0)
   Genes: kb|g.215939.CDS.1175

Clavulanic acid biosynthesis
1. rxn03762 (rxn03762_c0), EC 2.5.1.66
   L-Arginine + Glyceraldehyde3-phosphate <-> Phosphate + H+ + L-N2-(2-Carboxyethyl)arginine  (cytosol_0)
   Genes: kb|g.215939.CDS.3827

Ether lipid metabolism
1. rxn07261 (rxn07261_c0), EC 2.7.8.1
   CMP + 2 H+ + Plasmenylethanolamine <-> CDPethanolamine + 1-Alkenyl-2-acylglycerol  (cytosol_0)
   Genes: kb|g.215939.CDS.2175
2. CDPethanolamine 1 alkyl 2 acylglycerol ethanolaminephosphotransferase (rxn07100_c0), EC 2.7.8.1
   CDPethanolamine + 1-Alkyl-2-acylglycerol <-> CMP + 2 H+ + 1-Alkyl-2-acylglycerophosphoethanolamine  (cytosol_0)
   Genes: kb|g.215939.CDS.2175

Steroid biosynthesis
1. Cholesterol:NAD+ delta7-oxidoreductase (rxn01058_c0), EC 1.3.1.21
   NAD + Cholesterol <-> NADH + H+ + Provitamin D3  (cytosol_0)
   Genes: kb|g.215939.CDS.3828
2. Cholesterol:NADP+ delta7-oxidoreductase (rxn01062_c0), EC 1.3.1.21
   NADP + Cholesterol <-> NADPH + H+ + Provitamin D3  (cytosol_0)
   Genes: kb|g.215939.CDS.3828

Lipoic acid metabolism
1. ATP:lipoate adenylyltransferase (rxn07584_c0), EC 2.7.7.63
   ATP + Lipoate <-> PPi + Lipoyl-AMP  (cytosol_0)
   Genes: kb|g.215939.CDS.813

succinoglycan biosynthesis
1. UDP galactose:undecaprenyl-phosphate galactose phosphotransferase (rxn01119_c0), EC 2.7.8.6
   UDP-galactose + Undecaprenylphosphate <-> UMP + alpha-D-Galactosyl-diphosphoundecaprenol  (cytosol_0)
   Genes: kb|g.215939.CDS.1761 or kb|g.215939.CDS.2011

Indole alkaloid biosynthesis
1. S Adenosyl L methionine 16 methoxy 2 3 dihydro 3 hydroxytabersonine N methyltransferase (rxn02819_c0), EC 2.1.1.99
   S-Adenosyl-L-methionine + 16-Methoxy-2,3-dihydro-3-hydroxytabersonine <-> S-Adenosyl-homocysteine + H+ + Deacetoxyvindoline  (cytosol_0)
   Genes: kb|g.215939.CDS.3044

2-deoxy-D-glucose 6-phosphate degradation
1. 2-Deoxy-D-glucose 6-phosphate phosphohydrolase (rxn01883_c0), EC 3.1.3.68
   H2O + 2-Deoxy-D-glucose 6-phosphate <-> Phosphate + H+ + 2-Deoxy-D-glucose  (cytosol_0)
   Genes: kb|g.215939.CDS.1622

superoxide radicals degradation
1. Superoxide:superoxide oxidoreductase (rxn00206_c0), EC 1.15.1.1
   2 H+ + 2 O2- -> O2 + H2O2  (cytosol_0)
   Genes: kb|g.215939.CDS.385

Dioxin degradation
1. salicylate NADH oxygen oxidoreductase 1 hydroxylating decarboxylating (rxn00589_c0), EC 1.14.13.1
   NADH + O2 + 2 H+ + SALC -> H2O + NAD + CO2 + Catechol  (cytosol_0)
   Genes: kb|g.215939.CDS.1546

Butanoate metabolism
1. Acetoin racemase (rxn02115_c0), EC 5.1.2.4
   ACTN <-> (S)-Acetoin  (cytosol_0)
   Genes: kb|g.215939.CDS.3293
2. Acetoacetate:CoA ligase (AMP-forming) (rxn00988_c0), EC 6.2.1.16
   ATP + CoA + Acetoacetate -> PPi + AMP + H+ + Acetoacetyl-CoA  (cytosol_0)
   Genes: kb|g.215939.CDS.4001 or kb|g.215939.CDS.5084 or kb|g.215939.CDS.3402 or kb|g.215939.CDS.4902 or kb|g.215939.CDS.3002 or kb|g.215939.CDS.3669 or kb|g.215939.CDS.4020 or kb|g.215939.CDS.4964 or kb|g.215939.CDS.4435 or kb|g.215939.CDS.4691 or kb|g.215939.CDS.3835 or kb|g.215939.CDS.3368 or kb|g.215939.CDS.4501 or kb|g.215939.CDS.3097 or kb|g.215939.CDS.4121 or kb|g.215939.CDS.5166 or kb|g.215939.CDS.4820 or kb|g.215939.CDS.3330 or kb|g.215939.CDS.4578 or kb|g.215939.CDS.5109 or kb|g.215939.CDS.5074

Lipid A-core biosynthesis (E. coli K-12)
1. heptosyltransferase I (LPS core synthesis) (rxn08710_c0), EC 2.4.-.-
   ADP-L-glycero-D-manno-heptose + kdo2-lipid a + 3 H+ -> ADP + heptosyl-kdo2-lipidA  (cytosol_0)
   Genes: unknown gene
2. heptosyltransferase II (LPS core synthesis) (rxn08711_c0), EC 2.-.-.-
   ADP-L-glycero-D-manno-heptose + heptosyl-kdo2-lipidA <-> ADP + heptosyl-heptosyl-kdo2-lipidA  (cytosol_0)
   Genes: kb|g.215939.CDS.2039

Fluorobenzoate degradation
1. nitrile glutathione R transferase (rxn12154_c0), EC 1.14.13.50, 2.5.1.18, 2.7.1.59
   GSH + R-CN <-> H+ + HCN + R-S-Glutathione  (cytosol_0)
   Genes: kb|g.215939.CDS.1947
2. 2-maleylacetate:NAD+ oxidoreductase (rxn07595_c0), EC 1.3.1.32
   NADH + 2-Bromomaleylacetate <-> NAD + HBr + Maleylacetate  (cytosol_0)
   Genes: kb|g.215939.CDS.121

Fatty Acid Degradation
1. primary_alcohol:NAD+ oxidoreductase (rxn05871_c0), EC 1.1.1.1, 1.1.1.71
   NAD + 1-Alcohol <-> NADH + H+ + RCHO  (cytosol_0)
   Genes: kb|g.215939.CDS.2402 or kb|g.215939.CDS.4694

erythro-tetrahydrobiopterin biosynthesis I
1. rxn11742 (rxn11742_c0), EC 1.1.1.153
   2 NADP + Tetrahydrobiopterin <-> 2 NADPH + 2 H+ + 6-Pyruvoyltetrahydropterin  (cytosol_0)
   Genes: kb|g.215939.CDS.820

formaldehyde oxidation II (glutathione-dependent)
1. S-(hydroxymethyl)glutathione:NADP+ oxidoreductase (rxn04938_c0), EC 1.1.1.284
   NADP + S-(Hydroxymethyl)glutathione <-> NADPH + H+ + S-Formylglutathione  (cytosol_0)
   Genes: kb|g.215939.CDS.4351

heterolactic fermentation
1. rxn11040 (rxn11040_c0), EC 1.1.1.343, 1.1.1.44
   NAD + 6-Phospho-D-gluconate <-> NADH + CO2 + D-Ribulose5-phosphate  (cytosol_0)
   Genes: kb|g.215939.CDS.2845

superpathway of phospholipid biosynthesis II (plants)
1. CTP:N-methylethanolamine-phosphate cytidylyltransferase (rxn02421_c0), EC 2.7.7.57
   CTP + N-Methylethanolamine phosphate <-> PPi + CDP-N-methylethanolamine  (cytosol_0)
   Genes: kb|g.215939.CDS.2939

ATP biosynthesis
1. F1 ATPase (rxn10042_c0), EC 3.6.3.14, 7.1.2.2
   ADP [cytosol_0] + Phosphate [cytosol_0] + 4 H+ [extracellular_0] <-> H2O [cytosol_0] + ATP [cytosol_0] + 3 H+ [cytosol_0]
   Genes: (kb|g.215939.CDS.1549) and (kb|g.215939.CDS.1932) and (kb|g.215939.CDS.1879) and (kb|g.215939.CDS.2337) and (kb|g.215939.CDS.2313) and (kb|g.215939.CDS.1826) and (kb|g.215939.CDS.1413) and (kb|g.215939.CDS.1201) and (kb|g.215939.CDS.1683)

adenosylcobalamin biosynthesis II (aerobic)
1. S-adenosyl-L-methionine:uroporphyrinogen-III C-methyltransferase (rxn05005_c0), EC 2.1.1.107
   S-Adenosyl-L-methionine + UroporphyrinogenIII <-> S-Adenosyl-homocysteine + H+ + Precorrin 1  (cytosol_0)
   Genes: kb|g.215939.CDS.401 or kb|g.215939.CDS.844
2. S-adenosyl-L-methionine:precorrin-1 C-methyltransferase (rxn05006_c0), EC 2.1.1.107
   S-Adenosyl-L-methionine + Precorrin 1 <-> S-Adenosyl-homocysteine + Precorrin 2  (cytosol_0)
   Genes: kb|g.215939.CDS.844 or kb|g.215939.CDS.401

D-Alanine metabolism
1. alanine racemase (rxn00283_c0), EC 5.1.1.1
   L-Alanine <-> D-Alanine  (cytosol_0)
   Genes: ((kb|g.215939.CDS.2998)) or ((kb|g.215939.CDS.1894))
2. D-AlanineD-Alanine ligase (ADP-forming) (rxn00851_c0), EC 6.3.2.4
   2 D-Alanine + ATP -> Phosphate + Ala-Ala + ADP + H+  (cytosol_0)
   Genes: unknown gene

Penicillin and cephalosporin biosynthesis
1. Penicillin hydrolase (rxn07099_c0), EC 3.5.2.6
   H2O + Penam <-> H+ + Penicilloic acid  (cytosol_0)
   Genes: kb|g.215939.CDS.340

Caprolactam degradation
1. Cyclohexylamine:oxygen oxidoreductase (deaminating) (rxn01600_c0), EC 1.4.3.12
   H2O + O2 + Cyclohexanamine <-> NH3 + H2O2 + Cyclohexanone  (cytosol_0)
   Genes: kb|g.215939.CDS.1773 or kb|g.215939.CDS.5097

superpathway of methylglyoxal degradation
1. D-lactate dehydrogenase (rxn08783_c0), EC 1.1.-.-, 1.1.2.4, 1.1.5.-
   D-Lactate + Ubiquinone-8 -> Pyruvate + Ubiquinol-8  (cytosol_0)
   Genes: kb|g.215939.CDS.1535

aerobic respiration I (cytochrome c)
1. dihydronicotinamide adenine dinucleotide coenzyme Q reductase (rxn08975_c0), EC 1.6.5.2, 1.6.5.3, 1.6.5.9
   NADH + H+ + Ubiquinone-8 -> NAD + Ubiquinol-8  (cytosol_0)
   Genes: kb|g.215939.CDS.1696
2. fumarate reductase complex ie FRD involved in anaerobic respiration repressed in aerobic respiration (rxn09272_c0), EC 1.3.5.1, 1.3.99.1
   Succinate + Ubiquinone-8 <-> Fumarate + Ubiquinol-8  (cytosol_0)
   Genes: ((kb|g.215939.CDS.4110)) or ((kb|g.215939.CDS.4110) and (kb|g.215939.CDS.300))

lactose degradation II
1. 3-Ketolactose galactohydrolase (rxn03273_c0), EC 3.2.1.23
   H2O + 3-Ketolactose <-> beta-D-Glucose + 3-Keto-beta-D-galactose  (cytosol_0)
   Genes: kb|g.215939.CDS.4288

ophiobolin F biosynthesis
1. geranylgeranyl diphosphate isopentenyl diphosphate transtransferase (rxn05287_c0), EC 2.5.1.81
   Isopentenyldiphosphate + Geranylgeranyl diphosphate -> PPi + H+ + pendp  (cytosol_0)
   Genes: kb|g.215939.CDS.2254

Sulfur metabolism
1. adenosine 3 5 bisphosphate sulfite oxidized thioredoxin oxidoreductase 3 phosphoadenosine 5 phosphosulfate forming (rxn05239_c0), EC 1.8.4.8
   3-phosphoadenylylsulfate + trdrd -> Adenosine 3-5-bisphosphate + H+ + Sulfite + trdox  (cytosol_0)
   Genes: kb|g.215939.CDS.4094
2. FMNH2-dependent monooxygenase (methanesulfonate) (rxn08468_c0), EC 1.14.14.34
   O2 + FMNH2 + methanesulfonate -> H2O + FMN + Formaldehyde + H+ + Sulfite  (cytosol_0)
   Genes: kb|g.215939.CDS.4793

enterobacterial common antigen biosynthesis
1. UDP N acetyl D glucosamine undecaprenyl phosphate N acetyl D glucosamine phosphotransferase (rxn08040_c0), EC 2.7.8.33
   UDP-N-acetylglucosamine + Undecaprenylphosphate <-> UMP + Undecaprenyl diphospho N-acetyl-glucosamine  (cytosol_0)
   Genes: kb|g.215939.CDS.1085

Selenocompound metabolism
1. ATP:selenide, water phosphotransferase (rxn02569_c0), EC 2.7.9.3
   H2O + ATP + Selenide <-> Phosphate + AMP + 2 H+ + Selenophosphate  (cytosol_0)
   Genes: kb|g.215939.CDS.3

Zeatin biosynthesis
1. 2-Isopentenyl-diphosphate:ATP delta2-isopentenyltransferase (rxn07841_c0), EC 2.5.1.-, 2.5.1.112
   ATP + DMAPP <-> PPi + H+ + Isopentenyl-ATP  (cytosol_0)
   Genes: kb|g.215939.CDS.1139
2. 2-Isopentenyl-diphosphate:ADP delta2-isopentenyltransferase (rxn07842_c0), EC 2.5.1.-, 2.5.1.112
   ADP + DMAPP <-> PPi + H+ + Isopentenyl-ADP  (cytosol_0)
   Genes: kb|g.215939.CDS.1139

long-chain fatty acid activation
1. acyl coenzyme A ligase (rxn09449_c0), EC 6.2.1.3
   ATP + CoA + ocdca -> PPi + AMP + H+ + strcoa  (cytosol_0)
   Genes: kb|g.215939.CDS.3002 or kb|g.215939.CDS.4902 or kb|g.215939.CDS.3402 or kb|g.215939.CDS.5084 or kb|g.215939.CDS.4001 or kb|g.215939.CDS.5074 or kb|g.215939.CDS.3330 or kb|g.215939.CDS.4578 or kb|g.215939.CDS.5109 or kb|g.215939.CDS.4820 or kb|g.215939.CDS.5166 or kb|g.215939.CDS.4121 or kb|g.215939.CDS.4501 or kb|g.215939.CDS.3097 or kb|g.215939.CDS.3835 or kb|g.215939.CDS.4691 or kb|g.215939.CDS.3368 or kb|g.215939.CDS.4435 or kb|g.215939.CDS.4964 or kb|g.215939.CDS.4020 or kb|g.215939.CDS.3669
2. acyl coenzyme A ligase (rxn05736_c0), EC 6.2.1.3
   ATP + CoA + Myristic acid -> PPi + AMP + H+ + Myristoyl-CoA  (cytosol_0)
   Genes: kb|g.215939.CDS.4691 or kb|g.215939.CDS.3835 or kb|g.215939.CDS.3368 or kb|g.215939.CDS.3097 or kb|g.215939.CDS.4501 or kb|g.215939.CDS.3669 or kb|g.215939.CDS.4020 or kb|g.215939.CDS.4435 or kb|g.215939.CDS.4964 or kb|g.215939.CDS.4121 or kb|g.215939.CDS.5074 or kb|g.215939.CDS.3330 or kb|g.215939.CDS.5109 or kb|g.215939.CDS.4578 or kb|g.215939.CDS.4820 or kb|g.215939.CDS.5166 or kb|g.215939.CDS.5084 or kb|g.215939.CDS.3402 or kb|g.215939.CDS.4001 or kb|g.215939.CDS.3002 or kb|g.215939.CDS.4902

L-lysine biosynthesis V
1. rxn04658 (rxn04658_c0), EC 1.2.1.-
   NADPH + H+ + N2-Acetyl-L-aminoadipyl-delta-phosphate -> NADP + Phosphate + N2-Acetyl-L-aminoadipate semialdehyde  (cytosol_0)
   Genes: kb|g.215939.CDS.3066

Sesquiterpenoid and triterpenoid biosynthesis
1. 2E 6E farnesyl diphosphate lyase 3E 6E alpha farnesene forming (rxn14294_c0), EC 4.2.3.46
   Farnesyldiphosphate <-> PPi + H+ + alpha-Farnesene  (cytosol_0)
   Genes: kb|g.215939.CDS.370

Carbon fixation pathways in prokaryotes
1. Succinate:(acceptor) oxidoreductase (rxn00288_c0), EC 1.3.99.1
   Fumarate + FADH2 -> FAD + Succinate + H+  (cytosol_0)
   Genes: (kb|g.215939.CDS.4110) and (kb|g.215939.CDS.300)

trehalose biosynthesis I
1. UDPglucose:D-glucose-6-phosphate 1-alpha-D-glucosyltransferase (rxn00605_c0), EC 2.4.1.15
   UDP-glucose + D-glucose-6-phosphate <-> UDP + Trehalose 6-phosphate  (cytosol_0)
   Genes: kb|g.215939.CDS.3141

arsenic detoxification (mammals)
1. arsenite transporter via uniport (rxn05507_c0)
   Arsenite [cytosol_0] <-> Arsenite [extracellular_0]
   Genes: kb|g.215939.CDS.1777

Aminobenzoate degradation
1. 4-Nitrophenyl phosphate phosphohydrolase (rxn02166_c0), EC 3.1.3.1, 3.1.3.2, 3.1.3.41
   H2O + 4-Nitrophenyl phosphate -> Phosphate + PNP  (cytosol_0)
   Genes: kb|g.215939.CDS.3186 or kb|g.215939.CDS.1342 or kb|g.215939.CDS.58 or kb|g.215939.CDS.2112 or kb|g.215939.CDS.225 or kb|g.215939.CDS.1316 or kb|g.215939.CDS.1658 or kb|g.215939.CDS.2588 or kb|g.215939.CDS.2184 or kb|g.215939.CDS.584 or kb|g.215939.CDS.418 or kb|g.215939.CDS.862 or kb|g.215939.CDS.2556 or kb|g.215939.CDS.510 or kb|g.215939.CDS.3358 or kb|g.215939.CDS.1765 or kb|g.215939.CDS.3528

superpathway of histidine, purine, and pyrimidine biosynthesis
1. S dihydroorotate quinone oxidoreductase (rxn08335_c0), EC 1.3.3.1, 1.3.5.2
   S-Dihydroorotate + Ubiquinone-8 -> Orotate + Ubiquinol-8  (cytosol_0)
   Genes: kb|g.215939.CDS.924

sedoheptulose bisphosphate bypass
1. ATP:Sedoheptulose 7-phosphate 1-phosphotransferase (rxn01343_c0), EC 2.7.1.11
   ATP + Sedoheptulose7-phosphate <-> ADP + H+ + Sedoheptulose 1,7-bisphosphate  (cytosol_0)
   Genes: kb|g.215939.CDS.2493 or kb|g.215939.CDS.4165

Glycosphingolipid biosynthesis - ganglio series
1. D Galactosyl N acetyl D galactosaminyl N acetylneuraminyl D galactosyl D glucosylceramide galactohydrolase (rxn11612_c0), EC 3.2.1.23
   H2O + GM1 <-> Galactose + GM2  (cytosol_0)
   Genes: kb|g.215939.CDS.4288

L-cysteine degradation III
1. 3-mercaptopyruvate:cyanide sulfurtransferase (rxn02230_c0), EC 2.8.1.2
   HCN + Mercaptopyruvate <-> Pyruvate + H+ + Thiocyanate  (cytosol_0)
   Genes: kb|g.215939.CDS.424

pentose phosphate pathway (oxidative branch) I
1. D glucose 6 phosphate NADP 1 oxidoreductase (rxn00604_c0), EC 1.1.1.363, 1.1.1.49
   NADP + D-glucose-6-phosphate <-> NADPH + H+ + 6-phospho-D-glucono-1-5-lactone  (cytosol_0)
   Genes: kb|g.215939.CDS.2387 or kb|g.215939.CDS.2138

Monoterpenoid biosynthesis
1. geranyl-diphosphate diphosphate-lyase [(3R)-linalool-forming] (rxn07448_c0), EC 4.2.3.26
   H2O + Geranyldiphosphate <-> PPi + H+ + Linalool  (cytosol_0)
   Genes: kb|g.215939.CDS.2107 or kb|g.215939.CDS.2739

2'-deoxymugineic acid phytosiderophore biosynthesis
1. S adenosyl L methionine S adenosyl L methionine 3 amino 3 carboxypropyltransferase (rxn00055_c0), EC 2.5.1.43
   3 S-Adenosyl-L-methionine <-> 4 H+ + 3 5-Methylthioadenosine + Nicotianamine  (cytosol_0)
   Genes: kb|g.215939.CDS.3476

L-isoleucine degradation I
1. S 3 methyl 2 oxopentanoate NAD 2 oxidoreductase CoA methylbutanoylating (rxn02269_c0), EC 1.2.1.-, 1.2.1.25
   NAD + 3MOP + CoA -> 2-Methylbutyryl-CoA + CO2 + NADH  (cytosol_0)
   Genes: unknown gene

L-leucine degradation I
1. 4 methyl 2 oxopentanoate NAD oxidoreductase CoA mehtylpropanoylating (rxn01207_c0), EC 1.2.1.25
   4MOP + CoA + NAD -> CO2 + NADH + Isovaleryl-CoA  (cytosol_0)
   Genes: unknown gene

D-arabinose degradation II
1. D arabinose aldose ketose isomerase (rxn01152_c0), EC 5.3.1.3
   D-Ribulose -> D-Arabinose  (cytosol_0)
   Genes: unknown gene